MapMan bin: Chromatin organisation > nucleosome remodeling > other chromatin remodeling activities > Rad5/16-like group
Species: Cucumis sativus
Database: MapMan bin assignment (MapMan store resource 536)
Identifier: 12.4.8.3
Parent bin: Chromatin organisation > nucleosome remodeling > other chromatin remodeling activities
Child terms with annotated genes: Chromatin organisation > nucleosome remodeling > other chromatin remodeling activities > Rad5/16-like group > chromatin remodeling factor (Rad5) (2); Chromatin organisation > nucleosome remodeling > other chromatin remodeling activities > Rad5/16-like group > chromatin remodeling factor (Rad5-like) (1); Chromatin organisation > nucleosome remodeling > other chromatin remodeling activities > Rad5/16-like group > chromatin remodeling factor (Ris1) (2)

Chromatin organisation > nucleosome remodeling > other chromatin remodeling activities > Rad5/16-like group > chromatin remodeling factor (Rad5) (2):
- csav3_3g012370
- csav3_1g014470

Chromatin organisation > nucleosome remodeling > other chromatin remodeling activities > Rad5/16-like group > chromatin remodeling factor (Rad5-like) (1):
csav3_2g034860

Chromatin organisation > nucleosome remodeling > other chromatin remodeling activities > Rad5/16-like group > chromatin remodeling factor (Ris1) (2):
csav3_5g021860 csav3_6g049920
